Pathway: Xylene degradation - Bacillus mobilis
KEGG pathway bmob00622
Organism: Bacillus mobilis (Prokaryotes > Bacteria > Bacilli > Bacillus)
The steps and any description are KEGG's general ones. This genome's genes are matched to them by orthology.
Class: Metabolism > Xenobiotics biodegradation and metabolism

Reactions
- 4-Methylcatechol => 2-Hydroxy-5-methyl-cis,cis-muconic semialdehyde. 4-Methylcatechol + Oxygen <=> 2-Hydroxy-5-methyl-cis,cis-muconic semialdehyde (R05295, EC 1.13.11.2). Catalysed by catechol 2,3-dioxygenase: MLA2C4_18330, MLA2C4_22745.
- 2-Hydroxy-5-methyl-cis,cis-muconate <=> 2-Oxo-5-methyl-cis-muconate (R05389, EC 5.3.2.6). Catalysed by 4-oxalocrotonate tautomerase: MLA2C4_27835.
- 2,3-Dihydroxytoluene => 2-Hydroxy-6-keto-2,4-heptadienoate. 2,3-Dihydroxytoluene + Oxygen <=> 2-Hydroxy-6-keto-2,4-heptadienoate (R04089, EC 1.13.11.2). Catalysed by catechol 2,3-dioxygenase: MLA2C4_18330, MLA2C4_22745.
